Complex: Predicted complex TRIB3-ZNF44
Organism: Homo sapiens
Complex Portal accession: CPX-19485

Components:
- ZNF44 (Zinc finger protein 44, UniProt P15621)
- TRIB3 (Tribbles homolog 3, UniProt Q96RU7)

hu.MAP: huMAP3_05494.1
Evidence: machine learning method evidence used in automatic assertion (ECO:0008004)